Organism: Zostera marina
Source: MapMan bin assignment (PLAZA 5.0)

Genes assigned to this bin (3):
- Zosma01g31800
- Zosma03g14530
- Zosma03g24380

MapMan bin: Protein modification > targeting peptide maturation > plastid > carboxy-terminal processing peptidase (CtpA)
Identifier: 18.11.3.3
Parent bin: Protein modification > targeting peptide maturation > plastid
